# Cytoskeleton organisation > microtubular network > microtubule Tubulin heterodimer formation > gamma-Tubulin Ring Complex (gamma-TuRC) > gamma tubulin component TUG1

Organism: Gossypium hirsutum
Source: MapMan bin assignment (PLAZA 5.0)

Genes assigned to this bin (4):
Gohir.A11G094800, Gohir.A12G110800, Gohir.D11G099800, Gohir.D12G114100

Identifier: 20.1.2.1.1
Parent bin: Cytoskeleton organisation > microtubular network > microtubule Tubulin heterodimer formation > gamma-Tubulin Ring Complex (gamma-TuRC)
